# RNA processing > organelle machinery > RNA modification > C-to-U RNA editing > PPR-type RNA editing factor activities > RNA editing factor (MEF26)

Organism: Magnolia biondii
Source: MapMan bin assignment (PLAZA 5.0)

Genes assigned to this bin (1):
- MBI13_g42950_MAGBIO

Identifier: 16.11.3.3.4.35
Parent bin: RNA processing > organelle machinery > RNA modification > C-to-U RNA editing > PPR-type RNA editing factor activities
